L-isoleucine biosynthesis in Kitasatospora cheerisanensis KCTC 2395

Class: Amino-acid biosynthesis. Proteins placed by automatic annotation (unreviewed entries).

Sub-pathway: 2-oxobutanoate from pyruvate
Step 1 of 3: (R)-citramalate synthase (EC 2.3.3.21). Genes: KCH_51630 (A0A066YP36)
  pyruvate + acetyl-CoA + H2O = (3R)-citramalate + CoA + H(+) [RHEA:19045]

Sub-pathway: L-isoleucine from 2-oxobutanoate
Step 1 of 4: acetolactate synthase (EC 2.2.1.6). Genes: KCH_51540 (A0A066YNE1), KCH_51550 (A0A066YSP1)
  2 pyruvate + H(+) = (2S)-2-acetolactate + CO2 [RHEA:25249]
Step 2 of 4: ketol-acid reductoisomerase (NADP(+)) (EC 1.1.1.86); ketol-acid reductoisomerase [NAD(P)(+)] (EC 1.1.1.383). Genes: ilvC (KCH_51560, A0A066YYJ3)
  (2R)-2,3-dihydroxy-3-methylbutanoate + NADP(+) = (2S)-2-acetolactate + NADPH + H(+) [RHEA:22068]
  (2R,3R)-2,3-dihydroxy-3-methylpentanoate + NADP(+) = (S)-2-ethyl-2-hydroxy-3-oxobutanoate + NADPH + H(+) [RHEA:13493]
Step 3 of 4: dihydroxy-acid dehydratase (EC 4.2.1.9). Genes: ilvD (KCH_34620, A0A066Z439)
  (2R,3R)-2,3-dihydroxy-3-methylpentanoate = (S)-3-methyl-2-oxopentanoate + H2O [RHEA:27694]
  (2R)-2,3-dihydroxy-3-methylbutanoate = 3-methyl-2-oxobutanoate + H2O [RHEA:24809]
Step 4 of 4: branched-chain-amino-acid transaminase (EC 2.6.1.42). Genes: KCH_51620 (A0A066YY55)
  L-leucine + 2-oxoglutarate = 4-methyl-2-oxopentanoate + L-glutamate [RHEA:18321]
  L-isoleucine + 2-oxoglutarate = (S)-3-methyl-2-oxopentanoate + L-glutamate [RHEA:24801]
  L-valine + 2-oxoglutarate = 3-methyl-2-oxobutanoate + L-glutamate [RHEA:24813]
Step 4 of 4: branched-chain-amino-acid transaminase (EC 2.6.1.42). Genes: ilvE (KCH_29530, A0A066YVV4)
  L-isoleucine + 2-oxoglutarate = (S)-3-methyl-2-oxopentanoate + L-glutamate [RHEA:24801]
  L-valine + 2-oxoglutarate = 3-methyl-2-oxobutanoate + L-glutamate [RHEA:24813]
  L-leucine + 2-oxoglutarate = 4-methyl-2-oxopentanoate + L-glutamate [RHEA:18321]

Not placed at a step:
Other members. Genes: KCH_47050 (A0A066YNY1)
